One subsystem of AGORA2 Lachnospiraceae nov ERR1022436, a genome-scale metabolic model of Lachnospiraceae nov ERR1022436, version 2.01: 10 reactions and 11 genes.
Reactions are grouped by the subsystem they have in other AGORA2 strains.

reaction | equation | compartment | EC | gene rule | PMID
3-deoxy-D-arabino-heptulosonate 7-phosphate synthetase | D-Erythrose 4-phosphate + Water + Phosphoenolpyruvate -> 2-Dehydro-3-deoxy-D-arabino-heptonate 7-phosphate + hydrogenphosphate | cytoplasm | 4.1.2.15 | ERR1022436.contigs.RAST.CDS.3527 and unknown gene and ERR1022436.contigs.RAST.CDS.599 | -
3-dehydroquinate synthase | 2-Dehydro-3-deoxy-D-arabino-heptonate 7-phosphate -> 3-Dehydroquinate + hydrogenphosphate | cytoplasm | 4.2.3.4 | ERR1022436.contigs.RAST.CDS.3593 | -
3-dehydroquinate dehydratase, irreversible | 3-Dehydroquinate -> 3-Dehydroshikimate + Water | cytoplasm | 4.2.1.10 | ERR1022436.contigs.RAST.CDS.1558 | -
shikimate dehydrogenase | 3-Dehydroshikimate + proton + Nicotinamide adenine dinucleotide phosphate - reduced <-> Nicotinamide adenine dinucleotide phosphate + Shikimate | cytoplasm | 1.1.1.25 | ERR1022436.contigs.RAST.CDS.1557 | -
shikimate kinase | ATP + Shikimate -> ADP + proton + Shikimate 5-phosphate | cytoplasm | 2.7.1.71 | ERR1022436.contigs.RAST.CDS.2654 | -
3-phosphoshikimate 1-carboxyvinyltransferase | Phosphoenolpyruvate + Shikimate 5-phosphate <-> 5-O-(1-Carboxyvinyl)-3-phosphoshikimate + hydrogenphosphate | cytoplasm | 2.5.1.19 | ERR1022436.contigs.RAST.CDS.3525 | -
chorismate synthase | 5-O-(1-Carboxyvinyl)-3-phosphoshikimate -> chorismate + hydrogenphosphate | cytoplasm | 4.2.3.5 | ERR1022436.contigs.RAST.CDS.1699 | -
L-arogenate:2-oxoglutarate aminotransferase | L-Arogenate + Oxaloacetate <-> L-aspartate + Prephenate | cytoplasm | 2.6.1.57 | ERR1022436.contigs.RAST.CDS.2225 | -
prephenate dehydratase | proton + Prephenate -> Carbon dioxide + Water + keto-phenylpyruvate | cytoplasm | 4.2.1.51 | ERR1022436.contigs.RAST.CDS.650 | -
Phenylalanine Transaminase | 2-Oxoglutarate + L-phenylalanine <-> L-glutamate + keto-phenylpyruvate | cytoplasm | 2.6.1.1, 2.6.1.42, 2.6.1.5, 2.6.1.57, 2.6.1.58, 2.6.1.9 | ERR1022436.contigs.RAST.CDS.2225 or (unknown gene and ERR1022436.contigs.RAST.CDS.3106) | -

Subsystem: Phenylalanine metabolism